A KEGG organism pathway
Organism: Noviherbaspirillum sp. UKPF54 (Prokaryotes > Bacteria > Betaproteobacteria > Noviherbaspirillum)
Projected from a reference pathway through KEGG orthologs, so not all of it need apply to this organism.

Reactions:
- O-1-Alk-1-enyl-2-acyl-sn-glycero-3-phosphoethanolamine => 2-Acyl-1-(1-alkenyl)-sn-glycero-3-phosphate. O-1-Alk-1-enyl-2-acyl-sn-glycero-3-phosphoethanolamine + H2O <=> 2-Acyl-1-(1-alkenyl)-sn-glycero-3-phosphate + Ethanolamine (R07385, EC 3.1.4.4). Catalysed by phospholipase D1/2: FAY22_18905.
- Acylglycerone phosphate => O-Alkylglycerone phosphate. Acylglycerone phosphate + Long-chain alcohol <=> O-Alkylglycerone phosphate + Long-chain acid anion (R04311, EC 2.5.1.26). Catalysed by alkyldihydroxyacetonephosphate synthase: FAY22_18965.

This pathway is Ether lipid metabolism - Noviherbaspirillum sp. UKPF54.
KEGG pathway nok00565
Class: Metabolism > Lipid metabolism
